ternatin C5 biosynthesis

Organism: Musa acuminata
Source: BananaCyc enzyme list, placed on PMN pathways by enzyme name (computationally predicted pathway/genome database)

Reactions in order:
1. delphinidin-3-O-β-D-glucoside + malonyl-CoA => delphinidin 3-O-(6''-O-malonyl)-β-glucoside + coenzyme A (EC 2.3.1.171; RXN-8206)
   enzyme: delphinidin 3-O-glucoside 6\"-O-malonyltransferase, encoded by MA04_G23020, MA04_G33320
2. UDP-α-D-glucose + delphinidin 3-O-(6''-O-malonyl)-β-glucoside => delphinidin-3-O-(6''-O-malonyl)-β-glucoside-3'-O-β-glucoside + UDP + H+ (EC 2.4.1.249; RXN-8208)
   no enzyme is linked to this step in the database
3. UDP-α-D-glucose + delphinidin-3-O-(6''-O-malonyl)-β-glucoside-3'-O-β-glucoside => ternatin C5 + UDP + H+ (EC 2.4.1.249; RXN-8209)
   no enzyme is linked to this step in the database

Genes (2): MA04_G23020, MA04_G33320

Identifier: PWY-5295
Pathway class: Anthocyanin Biosynthesis
Linked pathways: delphinidin-3-O-β-D-glucoside -> anthocyanin biosynthesis (delphinidin 3-O-glucoside)
Expected taxonomic range: Magnoliopsida
Expected taxonomic range: Magnoliopsida
References: PMID 8991946, 12482461, 9834153, 14568080, 8588867, 16887235, 12481098, 12857844

Summary (from the reference record of this pathway):
General background: Ternatins are a group of 15 polyacetylated delphinidin glucosides that confer blue color to the petals of butterfly pea (Clitoria ternatea). The general structure of ternatins consists of malonylated delphinidin 3,3',5'-triglucosides having 3',5'-side chains with alternating D-glucose and p-coumaric acid units of varying lengths [PMID 8991946] [PMID 12482461]. Ternatins are categorized into three major groups, the A, B and D series that are characterized by either two D-glucose attached to the 3' and 5' position of the B-ring (A-series), a D-glucose and an acylated (p-coumaric acid) glucose chain (B-series) or two acylated glucose units (D-series) affixed to this position [PMID 9834153]. The variation of flower color depends on the chemical composition of the involved anthocyanins. Blue flower color changes to red-purple flowers in the Labiatae (compare shisonin biosynthesis, salvianin biosynthesis) when the backbone structure (peonidin to pelargonidin) and the length of acylated glucoside chains change. Similar to this blue flower color of butterfly-pea changes to other hues, such as mauve and white because of the lack of ternatins that contain acylated glucose units and an overall decreased content of anthocyanins [PMID 14568080]. There is some confusion in the literature with regard to the general compound name since ternatin is also commonly used to refer to a flavone (ternatin) that has been isolated from Egletes viscosa of the sunflower family [PMID 8588867] in contrast to the same named anthocyanidin compound (this pathway) isolated from species of the bean family. Ternatins are usually very stable in aqueous solutions. Because of this stability the flower pigment is traditionally utilized in Southeast Asia as food colorant [PMID 9834153] [PMID 8991946]. About the pathway: The simplest ternatin is ternatin C5 (this pathway) that is the starting point for the formation of the most complex ternatin, i.e. ternatin A1 and its intermediates. Ternatin A1 is formed through a series of acylation (four steps) and glucosylation (four steps) starting with the acylation with p-coumaric acid of ternatin C5 [PMID 9834153]. However, the actual sequence and corresponding enzymes of this pathway remain to be characterized. It has been proposed that the biosynthesis of ternatin C5 may occur by acylation with malonic acid of preternatin C5. Preternatins are triglucosylated delphinidins bearing no alphatic or aromatic acyl groups [PMID 9834153]. However, it could be shown that the malonation of delphinidin 3-O-glucoside catalyzed by the anthocyanidin 3-O-glucoside-6''-O-malonyltransferase (3MAT) precedes the 3' and 5'-O-glucosylation of the B-ring [PMID 16887235]. Other 3MAT's isolated from species of the Compositae [PMID 12481098] have been shown to have high affinities for delphinidin 3-O-glucoside although their malonylated products are not found in this species. The characteristic glucosylation pattern of ternatins, the 3,3',5'-triglucosylated delphinidin is formed by the catalytic activity of 3' and 5'-position specific glucosyltransferases thought to be involved in the early biosynthetic pathway of ternatins following the 6''-O-malonysation of the delphinidin 3-O-glucoside. A 3'-O-specific glucosyltransferase has also been isolated from Gentiana [PMID 12857844] involved in the formation of gentiodelphin that differs from ternatin e.g. by attached caffeic acid units instead of p-coumaric acid units.
